Valine, leucine and isoleucine degradation - Limosilactobacillus gastricus
KEGG pathway lgas00280
Organism: Limosilactobacillus gastricus (Prokaryotes > Bacteria > Bacilli > Limosilactobacillus)
Projected from a reference pathway through KEGG orthologs, so not all of it need apply to this organism.
Class: Metabolism > Amino acid metabolism

Reactions
* Enzyme N6-(dihydrolipoyl)lysine => Enzyme N6-(lipoyl)lysine. Enzyme N6-(dihydrolipoyl)lysine + NAD+ <=> Enzyme N6-(lipoyl)lysine + NADH + H+ (R07618, EC 1.8.1.4). Catalysed by dihydrolipoyl dehydrogenase: lpdA (LG045_03435), lpdA (LG045_03610).
* Acetyl-CoA <=> Acetoacetyl-CoA. 2 Acetyl-CoA <=> CoA + Acetoacetyl-CoA (R00238, EC 2.3.1.9). Catalysed by acetyl-CoA C-acetyltransferase: LG045_04270.
* Acetyl-CoA + Acetoacetyl-CoA => (S)-3-Hydroxy-3-methylglutaryl-CoA. (S)-3-Hydroxy-3-methylglutaryl-CoA + CoA <=> Acetyl-CoA + H2O + Acetoacetyl-CoA (R01978, EC 2.3.3.10). Catalysed by hydroxymethylglutaryl-CoA synthase: LG045_05245.
* (S)-3-Hydroxyisobutyrate <=> (S)-Methylmalonate semialdehyde. (S)-3-Hydroxyisobutyrate + NAD+ <=> (S)-Methylmalonate semialdehyde + NADH + H+ (R05066, EC 1.1.1.31). Catalysed by 3-hydroxyisobutyrate dehydrogenase: LG045_05180.
